Pathway: Pentose phosphate pathway - Mammaliicoccus vitulinus
KEGG pathway mvt00030
Organism: Mammaliicoccus vitulinus (Prokaryotes > Bacteria > Bacilli > Mammaliicoccus)
Genes are placed on KEGG's reference pathway by orthology. The organism may not use every step.
Class: Metabolism > Carbohydrate metabolism

The pentose phosphate pathway is a process of glucose turnover that produces NADPH as reducing equivalents and pentoses as essential parts of nucleotides. There are two different phases in the pathway. One is irreversible oxidative phase in which glucose-6P is converted to ribulose-5P by oxidative decarboxylation, and NADPH is generated. The other is reversible non-oxidative phase in which phosphorylated sugars are interconverted to generate xylulose-5P, ribulose-5P, and ribose-5P. Phosphoribosyl pyrophosphate (PRPP) formed from ribose-5P is an activated compound used in the biosynthesis of histidine and purine/pyrimidine nucleotides. This pathway map also shows the Entner-Doudoroff pathway where 6-P-gluconate is dehydrated and then cleaved into pyruvate and glyceraldehyde-3P.

Pentose phosphate pathway (Pentose phosphate cycle) (module M00004, complete in this genome):
1) beta-D-Glucose 6-phosphate => D-Glucono-1,5-lactone 6-phosphate. beta-D-Glucose 6-phosphate + NADP+ <=> D-Glucono-1,5-lactone 6-phosphate + NADPH + H+ (R02736, EC 1.1.1.363, 1.1.1.49). Catalysed by glucose-6-phosphate 1-dehydrogenase: I6J10_04960. Alternatively: beta-D-Glucose 6-phosphate + NAD+ <=> D-Glucono-1,5-lactone 6-phosphate + NADH + H+ (R10907, EC 1.1.1.363). Catalysed by glucose-6-phosphate 1-dehydrogenase: I6J10_04960.
2) D-Glucono-1,5-lactone 6-phosphate => 6-Phospho-D-gluconate. D-Glucono-1,5-lactone 6-phosphate + H2O <=> 6-Phospho-D-gluconate (R02035, EC 3.1.1.31). Catalysed by 6-phosphogluconolactonase: I6J10_07385.
3) 6-Phospho-D-gluconate => D-Ribulose 5-phosphate. 6-Phospho-D-gluconate + NADP+ <=> D-Ribulose 5-phosphate + CO2 + NADPH + H+ (R01528, EC 1.1.1.44). Catalysed by 6-phosphogluconate dehydrogenase: gndA (I6J10_04970). Alternatively: 6-Phospho-D-gluconate + NAD+ <=> D-Ribulose 5-phosphate + CO2 + NADH + H+ (R10221, EC 1.1.1.343). Catalysed by 6-phosphogluconate dehydrogenase: gndA.
4) D-Ribulose 5-phosphate <=> D-Xylulose 5-phosphate (R01529, EC 5.1.3.1). Catalysed by ribulose-phosphate 3-epimerase: I6J10_03255.
5) From the product of step 3: D-Ribulose 5-phosphate <=> D-Ribose 5-phosphate. D-Ribose 5-phosphate <=> D-Ribulose 5-phosphate (R01056, EC 5.3.1.6). Catalysed by ribose 5-phosphate isomerase A: rpiA (I6J10_00125); ribose 5-phosphate isomerase B: rpiB (I6J10_07925).
6) D-Ribose 5-phosphate + D-Xylulose 5-phosphate <=> Sedoheptulose 7-phosphate + D-Glyceraldehyde 3-phosphate. Sedoheptulose 7-phosphate + D-Glyceraldehyde 3-phosphate <=> D-Ribose 5-phosphate + D-Xylulose 5-phosphate (R01641, EC 2.2.1.1). Catalysed by transketolase: tkt (I6J10_04110).
7) Sedoheptulose 7-phosphate + D-Glyceraldehyde 3-phosphate <=> D-Erythrose 4-phosphate + D-Fructose 6-phosphate (R08575, EC 2.2.1.2). Catalysed by transaldolase: I6J10_06475.
8) D-Erythrose 4-phosphate + D-Xylulose 5-phosphate <=> D-Fructose 6-phosphate + D-Glyceraldehyde 3-phosphate. D-Fructose 6-phosphate + D-Glyceraldehyde 3-phosphate <=> D-Erythrose 4-phosphate + D-Xylulose 5-phosphate (R01067, EC 2.2.1.1). Catalysed by transketolase: tkt.
9) D-Fructose 6-phosphate <=> alpha-D-Glucose 6-phosphate. alpha-D-Glucose 6-phosphate <=> D-Fructose 6-phosphate (R13199, EC 5.3.1.9). Catalysed by glucose-6-phosphate isomerase: I6J10_01870.
10) alpha-D-Glucose 6-phosphate <=> beta-D-Glucose 6-phosphate (R02739, EC 5.3.1.9). Catalysed by glucose-6-phosphate isomerase: I6J10_01870.

Formaldehyde assimilation, ribulose monophosphate pathway (module M00345, complete in this genome):
1) D-Ribulose 5-phosphate + Formaldehyde <=> D-arabino-Hex-3-ulose 6-phosphate (R05338, EC 4.1.2.43). Catalysed by 3-hexulose-6-phosphate synthase: hxlA (I6J10_09650).
2) D-arabino-Hex-3-ulose 6-phosphate <=> D-Fructose 6-phosphate (R05339, EC 5.3.1.27). Catalysed by 6-phospho-3-hexuloisomerase: hxlB (I6J10_09645).
3) D-Fructose 6-phosphate => D-Fructose 1,6-bisphosphate. ATP + D-Fructose 6-phosphate <=> ADP + D-Fructose 1,6-bisphosphate (R00756, EC 2.7.1.11). Catalysed by 6-phosphofructokinase 1: pfkA (I6J10_05980).
4) D-Fructose 1,6-bisphosphate <=> D-Glyceraldehyde 3-phosphate. D-Fructose 1,6-bisphosphate <=> Glycerone phosphate + D-Glyceraldehyde 3-phosphate (R01068, EC 4.1.2.13). Catalysed by fructose-bisphosphate aldolase, class I: I6J10_10160; fructose-bisphosphate aldolase, class II: I6J10_00105, I6J10_07980.

Further reactions:
  2-Dehydro-3-deoxy-6-phospho-D-gluconate <=> D-Glyceraldehyde 3-phosphate + Pyruvate (R05605, EC 4.1.2.14). Catalysed by 2-dehydro-3-deoxyphosphogluconate aldolase / (4S)-4-hydroxy-2-oxoglutarate aldolase: I6J10_01615.
  D-Ribose 5-phosphate <=> 5-Phospho-alpha-D-ribose 1-diphosphate. ATP + D-Ribose 5-phosphate <=> AMP + 5-Phospho-alpha-D-ribose 1-diphosphate (R01049, EC 2.7.6.1). Catalysed by ribose-phosphate pyrophosphokinase: I6J10_11630.
  2-Dehydro-3-deoxy-D-gluconate => 2-Dehydro-3-deoxy-6-phospho-D-gluconate. ATP + 2-Dehydro-3-deoxy-D-gluconate <=> ADP + 2-Dehydro-3-deoxy-6-phospho-D-gluconate (R01541, EC 2.7.1.45). Catalysed by 2-dehydro-3-deoxygluconokinase: I6J10_01610.
  D-Fructose 1,6-bisphosphate => D-Fructose 6-phosphate. D-Fructose 1,6-bisphosphate + H2O <=> D-Fructose 6-phosphate + Orthophosphate (R00762, EC 3.1.3.11). Catalysed by fructose-1,6-bisphosphatase III: I6J10_09725.
  alpha-D-Glucose 6-phosphate <=> beta-D-Fructose 6-phosphate (R02740, EC 5.3.1.9). Catalysed by glucose-6-phosphate isomerase: I6J10_01870.
  D-Gluconic acid => 6-Phospho-D-gluconate. ATP + D-Gluconic acid <=> ADP + 6-Phospho-D-gluconate (R01737, EC 2.7.1.12). Catalysed by gluconokinase: gntK (I6J10_07460).
  D-Ribose <=> D-Ribose 5-phosphate. ATP + D-Ribose <=> ADP + D-Ribose 5-phosphate (R01051, EC 2.7.1.15). Catalysed by ribokinase: rbsK (I6J10_08140).
  alpha-D-Ribose 1-phosphate <=> D-Ribose 5-phosphate (R01057, EC 5.4.2.2, 5.4.2.7). Catalysed by phosphoglucomutase: I6J10_00220; phosphopentomutase: deoB (I6J10_08080).
  beta-D-Glucose <=> D-Glucono-1,5-lactone. beta-D-Glucose + NAD+ <=> D-Glucono-1,5-lactone + NADH + H+ (R01520, EC 1.1.1.47). Catalysed by glucose 1-dehydrogenase: I6J10_08495.
  beta-D-Glucose <=> D-Glucono-1,5-lactone. beta-D-Glucose + NADP+ <=> D-Glucono-1,5-lactone + NADPH + H+ (R01521, EC 1.1.1.47). Catalysed by glucose 1-dehydrogenase: I6J10_08495.
  2-Deoxy-D-ribose 1-phosphate <=> 2-Deoxy-D-ribose 5-phosphate (R02749, EC 5.4.2.7). Catalysed by phosphopentomutase: deoB.
  2-Deoxy-D-ribose 5-phosphate <=> D-Glyceraldehyde 3-phosphate. 2-Deoxy-D-ribose 5-phosphate <=> D-Glyceraldehyde 3-phosphate + Acetaldehyde (R01066, EC 4.1.2.4). Catalysed by deoxyribose-phosphate aldolase: deoC (I6J10_08090).
  Deoxyribose <=> 2-Deoxy-D-ribose 5-phosphate. 2-Deoxy-D-ribose 5-phosphate + ADP <=> Deoxyribose + ATP (R02750, EC 2.7.1.15). Catalysed by ribokinase: rbsK.

Modules complete in this genome:
  Formaldehyde assimilation, ribulose monophosphate pathway (M00345)
  Pentose phosphate pathway (Pentose phosphate cycle) (M00004)
  PRPP biosynthesis, ribose-5P => PRPP (M00005)
  Pentose phosphate pathway, oxidative phase, glucose-6P => ribulose-5P (M00006)
  Pentose phosphate pathway, non-oxidative phase, fructose-6P => ribose-5P (M00007)
  Pentose phosphate pathway, archaea, fructose-6P => ribose-5P (M00580)
